Organism: Ammonifex degensii KC4. Proteins placed by automatic annotation (unreviewed entries).

Sub-pathway: CoA from (R)-pantothenate
Step 1 of 5: pantothenate kinase (EC 2.7.1.33). Genes: coaX (Adeg_1868, C9R9H1)
  (R)-pantothenate + ATP = (R)-4'-phosphopantothenate + ADP + H(+) [RHEA:16373]
Step 3 of 5: phosphopantothenoylcysteine decarboxylase (EC 4.1.1.36); phosphopantothenate--cysteine ligase (CTP) (EC 6.3.2.5). Genes: coaBC (Adeg_0845, C9RCK8)
  N-[(R)-4-phosphopantothenoyl]-L-cysteine + H(+) = (R)-4'-phosphopantetheine + CO2 [RHEA:16793]
  (R)-4'-phosphopantothenate + L-cysteine + CTP = N-[(R)-4-phosphopantothenoyl]-L-cysteine + CMP + diphosphate + H(+) [RHEA:19397]
Step 4 of 5: pantetheine-phosphate adenylyltransferase (EC 2.7.7.3). Genes: coaD (Adeg_0115, C9RAL3)
  (R)-4'-phosphopantetheine + ATP + H(+) = 3'-dephospho-CoA + diphosphate [RHEA:19801]
Step 5 of 5: dephospho-CoA kinase (EC 2.7.1.24). Genes: coaE (Adeg_1022, C9RD28)
  3'-dephospho-CoA + ATP = ADP + CoA + H(+) [RHEA:18245]

Pathway: coenzyme A biosynthesis (cofactor biosynthesis) in Ammonifex degensii KC4.
